A KEGG organism pathway
Organism: Galeopterus variegatus (Sunda flying lemur) (Eukaryotes > Animals > Mammals > Dermoptera)
Genes are placed on KEGG's reference pathway by orthology. The organism may not use every step.

Interactions and regulation (reference wiring, genes placed by orthology):
* Key: -> activation, -| inhibition, => induced expression, =| repressed expression, --- binding, -+- dissociation, ..> indirect effect, -/- lost interaction, ... state change.
* SEC13/SEC31A/103595680 [SEC31] --- SEC23B group (SEC23B, SEC23A, SEC24B, SEC24A, SEC24C, SEC24D); SAR1B/SAR1A
* PREB -> SAR1B/SAR1A
* ERO1A/ERO1B -> P4HB group (P4HB, PDIA4, PDIA6, ERP29, TXNDC5)
* BCAP31 --- the complex of SSR1 group (SSR1, SSR2, SSR4, 103609931 [SSR1]) + SEC61A2 group (SEC61A2, SEC61B, SEC61G, 103598333 [SEC61A])
* UBXN1 group (UBXN1, UBXN4, UBXN2A, UBXN6, UBXN8, NSFL1C) --- VCP
* NPLOC4 --- VCP; UFD1
* EIF2AK3 phosphorylates EIF2S1
* EIF2AK3 -> NFE2L2
* EIF2S1 -> ATF4
* ATF4 -> DDIT3; PPP1R15A
* PPP1R15A -| EIF2S1 (dephosphorylation)
* DDIT3 -| BCL2
* NFE2L2 -> DDIT3
* WFS1 -| ATF6/ATF6B
* ATF6/ATF6B -> DDIT3
* ERN1 -> TRAF2/103610047 [TRAF2]; XBP1
* TRAF2/103610047 [TRAF2] -> MAP3K5
* MAP3K5 -> MAP2K7
* MAP2K7 -> MAPK8 group (MAPK8, MAPK9, 103582610 [JNK], 103603521 [JNK])
* XBP1 -> DDIT3
* BCL2 -| BAX/BAK1
* BAX/BAK1 -> CAPN1/CAPN2

Genes:
* OST4 (103599828): dolichyl-diphosphooligosaccharide---protein glycosyltransferase subunit 4 [K00730]
* MOGS (103593854): mannosyl-oligosaccharide glucosidase [K01228; EC 3.2.1.106]
* MAN1C1 (103590049): mannosyl-oligosaccharide 1,2-alpha-mannosidase IC [K01230; EC 3.2.1.113]
* MAN1A1 (103599183): mannosyl-oligosaccharide 1,2-alpha-mannosidase IA [K01230; EC 3.2.1.113]
* CAPN1 (103609904): calpain-1 catalytic subunit [K01367; EC 3.4.22.52]
* NGLY1 (103602337): peptide-N(4)-(N-acetyl-beta- glucosaminyl)asparagine amidase isoform X1 [K01456; EC 3.5.1.52]
* BAX (103587762): apoptosis regulator BAX isoform X1 [K02159]
* BCL2 (103606686): apoptosis regulator Bcl-2 [K02161]
* 103583634: S-phase kinase-associated protein 1-like [K03094]
* SKP1 (103592397): S-phase kinase-associated protein 1 [K03094]
* 103605443: LOW QUALITY PROTEIN: S-phase kinase-associated protein 1-like [K03094]
* 103610047: TNF receptor-associated factor 2 [K03173; EC 2.3.2.27]
* TRAF2 (103610988): TNF receptor-associated factor 2 [K03173; EC 2.3.2.27]
* EIF2S1 (103593352): eukaryotic translation initiation factor 2 subunit 1 [K03237]
* 103582623: LOW QUALITY PROTEIN: heat shock 70 kDa protein 6-like [K03283]
* HSPA8 (103587696): heat shock cognate 71 kDa protein [K03283]
* HSPA1A (103592355): heat shock 70 kDa protein 1A/1B isoform X1 [K03283]
* HSPA1L (103592356): heat shock 70 kDa protein 1-like [K03283]
* CUL1 (103592393): cullin-1 [K03347]
* CAPN2 (103607537): calpain-2 catalytic subunit [K03853; EC 3.4.22.53]
* RBX1 (103585666): E3 ubiquitin-protein ligase RBX1 [K03868; EC 2.3.2.32]
* 103588342: LOW QUALITY PROTEIN: heat shock protein HSP 90-beta-like [K04079]
* HSP90AB1 (103590414): heat shock protein HSP 90-beta [K04079]
* HSP90AA1 (103595468): heat shock protein HSP 90-alpha [K04079]
* ATF4 (103599295): cyclic AMP-dependent transcription factor ATF-4 [K04374]
* MAP3K5 (103591967): mitogen-activated protein kinase kinase kinase 5 [K04426; EC 2.7.11.25]
* MAP2K7 (103596394): dual specificity mitogen-activated protein kinase kinase 7 isoform X1 [K04431; EC 2.7.12.2]
* 103582610: mitogen-activated protein kinase 9-like isoform X1 [K04440; EC 2.7.11.24]
* MAPK8 (103585627): mitogen-activated protein kinase 8 [K04440; EC 2.7.11.24]
* 103603521: mitogen-activated protein kinase 10 [K04440; EC 2.7.11.24]
* MAPK9 (103606635): mitogen-activated protein kinase 9 isoform X1 [K04440; EC 2.7.11.24]
* DDIT3 (103594198): DNA damage-inducible transcript 3 protein isoform X1 [K04452]
* UBQLN1 (103587561): ubiquilin [K04523]
* UBQLN4 (103588907): ubiquilin [K04523]
* UBQLN2 (103604853): ubiquilin [K04523]
* 103607978: ubiquilin [K04523]
* UBQLN3 (103607979): ubiquilin [K04523]
* UBE2J2 (103594868): ubiquitin-conjugating enzyme E2 J2 isoform X1 [K04554; EC 2.3.2.23]
* UBE2G2 (103599326): ubiquitin-conjugating enzyme E2 G2 [K04555; EC 2.3.2.23]
* SSR4 (103602460): translocon-associated protein subunit delta [K04571]
* GANAB (103591082): neutral alpha-glucosidase AB [K05546; EC 3.2.1.207]
* NFE2L2 (103591057): nuclear factor erythroid 2-related factor 2 [K05638]
* 103593880: ubiquitin-conjugating enzyme E2 D2-like [K06689; EC 2.3.2.23]
* UBE2D1 (103596509): ubiquitin-conjugating enzyme E2 D1 isoform X1 [K06689; EC 2.3.2.23]
* UBE2D3 (103597042): ubiquitin-conjugating enzyme E2 D3 isoform X1 [K06689; EC 2.3.2.23]
* 103603088: ubiquitin-conjugating enzyme E2 D2-like [K06689; EC 2.3.2.23]
* STT3B (103590881): dolichyl-diphosphooligosaccharide--protein glycosyltransferase subunit STT3B [K07151; EC 2.4.99.18]
* STT3A (103608912): dolichyl-diphosphooligosaccharide--protein glycosyltransferase subunit STT3A isoform X1 [K07151; EC 2.4.99.18]
* SEC61G (103609536): protein transport protein SEC61 subunit gamma and related proteins [K07342]
* MBTPS2 (103587010): membrane-bound transcription factor site-2 protease [K07765; EC 3.4.24.85]
* SAR1B (103591163): GTP-binding protein SAR1 [K07953; EC 3.6.5.-]
* SAR1A (103610918): GTP-binding protein SAR1 [K07953; EC 3.6.5.-]
* CANX (103597477): calnexin [K08054]
* PDIA3 (103598543): protein disulfide-isomerase A3 [K08056; EC 5.3.4.1]
* CALR (103585635): calreticulin [K08057]
* 103596637: calreticulin-like [K08057]
* PRKCSH (103602094): protein kinase C substrate 80K-H [K08288]
* MBTPS1 (103584301): membrane-bound transcription factor site-1 protease [K08653; EC 3.4.21.112]
* ERN1 (103603263): serine/threonine-protein kinase/endoribonuclease IRE1 [K08852; EC 2.7.11.1, 3.1.26.-]
* EIF2AK3 (103601352): eukaryotic translation initiation factor 2-alpha kinase 3 isoform X1 [K08860; EC 2.7.11.1]
* XBP1 (103588209): LOW QUALITY PROTEIN: X-box-binding protein 1 [K09027]
* ATF6B (103603638): cyclic AMP-dependent transcription factor ATF-6 beta isoform X1 [K09049]
* ATF6 (103591149): cyclic AMP-dependent transcription factor ATF-6 alpha [K09054]
* SEC61B (103587308): protein transport protein SEC61 subunit beta [K09481]
* HSPA4L (103597744): heat shock protein 110kDa [K09485]
* HSPH1 (103607490): heat shock protein 110kDa [K09485]
* HYOU1 (103594657): hypoxia up-regulated 1 [K09486]
* HSP90B1 (103588567): endoplasmin [K09487]
* HSPA5 (103588305): 78 kDa glucose-regulated protein [K09490; EC 5.6.1.10]
* DNAJA1 (103593738): DnaJ homolog subfamily A member 1 [K09502]
* DNAJA2 (103601314): DnaJ homolog subfamily A member 2 [K09503]
* DNAJB1 (103585143): DnaJ homolog subfamily B member 1 [K09507]
* DNAJB2 (103602997): DnaJ homolog subfamily B member 2 [K09508]
* DNAJB11 (103606684): DnaJ homolog subfamily B member 11 [K09517]
* DNAJB12 (103598479): DnaJ homolog subfamily B member 12 [K09518]
* DNAJC3 (103601977): DnaJ homolog subfamily C member 3 [K09523]
* DNAJC5B (103592876): DnaJ homolog subfamily C member 5 [K09525]
* DNAJC5 (103593789): DnaJ homolog subfamily C member 5 [K09525]
* DNAJC5G (103600386): DnaJ homolog subfamily C member 5 [K09525]
* DNAJC10 (103584910): DnaJ homolog subfamily C member 10 [K09530; EC 1.8.4.-]
* SEC63 (103601219): translocation protein SEC63 [K09540]
* CRYAA (103581256): crystallin, alpha A [K09541]
* CRYAB (103594400): alpha-crystallin B chain isoform X1 [K09542]
* BAG1 (103606512): BCL2-associated athanogene 1 [K09555]
* BAG2 (103590062): BCL2-associated athanogene 2 [K09556]
* STUB1 (103595711): E3 ubiquitin-protein ligase CHIP [K09561; EC 2.3.2.27]
* HSPBP1 (103594710): hsp70-interacting protein [K09562]
* P4HB (103593347): protein disulfide-isomerase [K09580; EC 5.3.4.1]
* PDIA4 (103592395): protein disulfide-isomerase A4 [K09582; EC 5.3.4.1]
* PDIA6 (103590017): protein disulfide-isomerase A6 [K09584; EC 5.3.4.1]
* ERP29 (103590465): endoplasmic reticulum protein 29 [K09586]
* LMAN1 (103596541): lectin, mannose-binding 1 [K10080]
* LMAN1L (103603977): lectin, mannose-binding 1-like [K10081]
* LMAN2 (103594904): lectin, mannose-binding 2 [K10082]
* 103582332: ER degradation enhancer, mannosidase alpha-like 1 [K10084]
* EDEM1 (103592869): ER degradation enhancer, mannosidase alpha-like 1 [K10084]
* EDEM2 (103590769): ER degradation enhancer, mannosidase alpha-like 2 [K10085]
* OS9 (103609176): protein OS-9 [K10088]
* FBXO2 (103605348): F-box protein 2 [K10099]
* FBXO6 (103605246): F-box protein 6 [K10100]
* UBE2G1 (103587523): ubiquitin-conjugating enzyme E2 G1 [K10575; EC 2.3.2.23]
* UBE2J1 (103586078): ubiquitin-conjugating enzyme E2 J1 [K10578; EC 2.3.2.23]
* UBE4B (103587370): ubiquitin conjugation factor E4 B isoform X1 [K10597; EC 2.3.2.27]
* SYVN1 (103596373): E3 ubiquitin-protein ligase synoviolin isoform X1 [K10601; EC 2.3.2.27]
* AMFR (103590971): E3 ubiquitin-protein ligase AMFR [K10636; EC 2.3.2.36]
* MARCHF6 (103604110): E3 ubiquitin-protein ligase MARCH6 [K10661; EC 2.3.2.27]
* RNF5 (103603633): E3 ubiquitin-protein ligase RNF5 [K10666; EC 2.3.2.27]
* RNF185 (103605062): E3 ubiquitin-protein ligase RNF185 [K10666; EC 2.3.2.27]
* 103607559: E3 ubiquitin-protein ligase RNF5 [K10666; EC 2.3.2.27]
* RAD23A (103585634): UV excision repair protein RAD23 homolog A isoform X1 [K10839]
* RAD23B (103603452): UV excision repair protein RAD23 homolog B [K10839]
* ERO1A (103585853): ERO1-like protein alpha [K10950; EC 1.8.4.-]
* SEC61A2 (103590732): protein transport protein SEC61 subunit alpha [K10956]
* 103598333: protein transport protein SEC61 subunit alpha [K10956]
* ERO1B (103601811): ERO1-like protein beta [K10976; EC 1.8.4.-]
* DERL1 (103596037): derlin-1 [K11519]
* UGGT1 (103595922): UDP-glucose:glycoprotein glucosyltransferase [K11718; EC 2.4.1.-]
* ATXN3 (103594735): ataxin-3 isoform X1 [K11863; EC 3.4.22.-]
* SEC62 (103593198): translocation protein SEC62 [K12275]
* RPN1 (103584203): dolichyl-diphosphooligosaccharide--protein glycosyltransferase subunit 1 [K12666]
* RPN2 (103592608): dolichyl-diphosphooligosaccharide--protein glycosyltransferase subunit 2 isoform X1 [K12667]
* DAD1 (103605475): dolichyl-diphosphooligosaccharide--protein glycosyltransferase subunit DAD1 isoform X1 [K12668]
* DDOST (103606042): dolichyl-diphosphooligosaccharide--protein glycosyltransferase 48 kDa subunit [K12670]
* SSR1 (103585932): translocon-associated protein subunit alpha [K13249]
* 103609931: translocon-associated protein subunit alpha [K13249]
* SSR2 (103588914): translocon-associated protein subunit beta [K13250]
* VCP (103598423): transitional endoplasmic reticulum ATPase [K13525]
* YOD1 (103603181): ubiquitin thioesterase OTU1 [K13719; EC 3.1.2.-]
* TXNDC5 (103605702): thioredoxin domain-containing protein 5 [K13984; EC 5.3.4.1]
* DERL3 (103587150): Derlin-2/3 [K13989]
* DERL2 (103591060): Derlin-2/3 [K13989]
* CKAP4 (103608335): cytoskeleton-associated protein 4 [K13999]
* RRBP1 (103603921): ribosome-binding protein 1 [K14000]
* 103608450: nucleotide exchange factor SIL1 [K14001]
* PREB (103599834): prolactin regulatory element-binding protein [K14003]
* SEC13 (103604683): protein transport protein SEC13 [K14004]
* 103595680: protein transport protein SEC31 [K14005]
* SEC31A (103597586): protein transport protein SEC31 [K14005]
* SEC23B (103600991): protein transport protein SEC23 [K14006]
* SEC23A (103606413): protein transport protein SEC23 [K14006]
* SEC24B (103589906): protein transport protein SEC24 [K14007]
* SEC24A (103591162): protein transport protein SEC24 [K14007]
* SEC24C (103595132): protein transport protein SEC24 [K14007]
* SEC24D (103607639): protein transport protein SEC24 [K14007]
* ERLEC1 (103598583): endoplasmic reticulum lectin 1 [K14008]
* BCAP31 (103602455): B-cell receptor-associated protein 31 [K14009]
* TRAM1L1 (103596208): translocating chain-associated membrane protein 1 [K14010]
* TRAM1 (103602166): translocating chain-associated membrane protein 1 [K14010]
* UBXN6 (103600180): UBX domain-containing protein 6 [K14011]
* NSFL1C (103606451): UBX domain-containing protein 1 [K14012]
* NPLOC4 (103587379): nuclear protein localization protein 4 [K14015]
* UFD1 (103593871): ubiquitin fusion degradation protein 1 [K14016]
* 103606428: phospholipase A-2-activating protein [K14018]
* PLAA (103610104): phospholipase A-2-activating protein [K14018]
* PPP1R15A (103587758): protein phosphatase 1 regulatory subunit 15A [K14019]
* WFS1 (103596788): wolfamin [K14020]
* BAK1 (103599851): bcl-2 homologous antagonist/killer [K14021]
* SELENOS (103589140): selenoprotein S [K14025]
* SEL1L (103591780): SEL1 protein [K14026]
* SEL1L2 (103608231): SEL1 protein [K14026]
* HERPUD1 (103590496): homocysteine-responsive endoplasmic reticulum-resident ubiquitin-like domain member 1 protein [K14027]
* TUSC3 (103591665): tumor suppressor candidate 3 [K19478]
* MAGT1 (103609949): magnesium transporter protein 1 [K19478]
* MAN1B1 (103593497): endoplasmic reticulum mannosyl-oligosaccharide 1,2-alpha-mannosidase [K23741; EC 3.2.1.209]
* UBXN1 (103591086): UBX domain-containing protein 1/4 [K24348]
* UBXN4 (103599455): UBX domain-containing protein 1/4 [K24348]
* UBXN2A (103604540): UBX domain-containing protein 2A [K24349]
* UBXN8 (103606723): UBX domain-containing protein 8 [K24351]
* OSTC (103593708): oligosaccharyltransferase complex subunit OSTC isoform X1 [K26501]
* TMEM258 (103604813): transmembrane protein 258 isoform X1 [K26502]
* KRTCAP2 (103596194): keratinocyte-associated protein 2 isoform X1 [K28202]

This pathway is Protein processing in endoplasmic reticulum - Galeopterus variegatus (Sunda flying lemur).
KEGG pathway gvr04141
Class: Genetic Information Processing > Folding, sorting and degradation

The endoplasmic reticulum (ER) is a subcellular organelle where proteins are folded with the help of lumenal chaperones. Newly synthesized peptides enter the ER via the sec61 pore and are glycosylated. Correctly folded proteins are packaged into transport vesicles that shuttle them to the Golgi complex. Misfolded proteins are retained within the ER lumen in complex with molecular chaperones. Proteins that are terminally misfolded bind to BiP and are directed toward degradation through the proteasome in a process called ER-associated degradation (ERAD). Accumulation of misfolded proteins in the ER causes ER stress and activates a signaling pathway called the unfolded protein response (UPR). In certain severe situations, however, the protective mechanisms activated by the UPR are not sufficient to restore normal ER function and cells die by apoptosis.
